Other types of O-glycan biosynthesis - Microbacterium binotii
KEGG pathway mbin00514
Organism: Microbacterium binotii (Prokaryotes > Bacteria > Actinomycetota > Microbacterium)
Projected from a reference pathway through KEGG orthologs, so not all of it need apply to this organism.
Only part of this genome's gene assignments is listed here.
Class: Metabolism > Glycan biosynthesis and metabolism

Reactions:
- Dolichyl phosphate D-mannose + [Protein]-L-serine <=> Dolichyl phosphate + G13027 (R07620, EC 2.4.1.109). Catalysed by dolichyl-phosphate-mannose-protein mannosyltransferase: LXM64_05590.
